FAD biosynthesis in Micromonospora rifamycinica

Class: Cofactor biosynthesis. Proteins placed by automatic annotation (unreviewed entries).

Sub-pathway: FAD from FMN
Step 1 of 1: FAD synthase (EC 2.7.7.2); riboflavin kinase (EC 2.7.1.26). Genes: GA0070623_2200 (A0A120F9U6)
  FMN + ATP + H(+) = FAD + diphosphate [RHEA:17237]
  riboflavin + ATP = FMN + ADP + H(+) [RHEA:14357]
